Organism: Solanum lycopersicum
Source: MapMan bin assignment (MapMan store resource 539)

Genes assigned to this bin (7):
LOC101267174, LOC101249161, LOC101257674, Solyc06g054410, LOC101254822, LOC101264404, LOC101266415

MapMan bin: Protein homeostasis > proteolysis > metallopeptidase activities > aminopeptidase activities > M20-class IAA-amino acid hydrolase
Identifier: 19.4.5.6.3
Parent bin: Protein homeostasis > proteolysis > metallopeptidase activities > aminopeptidase activities
